Target: Fam24b
Organism: Mus musculus (translated from human by orthology)
Evidence: text mining, prediction, high-throughput screens or automatic expansion of pathway diagrams; not curated as such by hand
Identifier: Q9DAL9
Protein name: Protein FAM24B

Text-mined or predicted regulation:
Transcription factors without a cited paper, each regulates transcription of Fam24b: Brf2, Snapc4 [ReMap, DoRothEA confidence D]; Cebpa, E2f1, E2f4, Egr1, Esr1, Ets1, Fos, Foxa1, Gata2, Hnf4a, Stat1, Tfap2c [PAZAR, DoRothEA confidence D]; E2f6, Nrf1 [ENCODE-proximal]; Prdm14 [HOCOMOCO, PAZAR, DoRothEA confidence C]